Nitrogen metabolism - Pontivivens nitratireducens
KEGG pathway mon00910
Organism: Pontivivens nitratireducens (Prokaryotes > Bacteria > Alphaproteobacteria > Pontivivens)
Projected from a reference pathway through KEGG orthologs, so not all of it need apply to this organism.
Class: Metabolism > Energy metabolism

[Assimilatory nitrate reduction, nitrate => ammonia (module M00531, complete in this genome)]
Step 1: Nitrate <=> Nitrite. Nitrite + Acceptor + H2O <=> Nitrate + Reduced acceptor (R00798, EC 1.7.99.-). Catalysed by nitrate reductase / nitrite oxidoreductase, alpha subunit: G8E03_17160; nitrate reductase / nitrite oxidoreductase, beta subunit: narH (G8E03_17155); assimilatory nitrate reductase catalytic subunit: G8E03_06565; nitrate reductase gamma subunit: narI (G8E03_17145).
Step 2: Nitrite => Ammonia. Ammonia + 3 NAD+ + 2 H2O <=> Nitrite + 3 NADH + 3 H+ (R00787, EC 1.7.1.4). Catalysed by nitrite reductase [NAD(P)H] small subunit: nirD (G8E03_06570); nitrite reductase [NAD(P)H] large subunit: G8E03_06575. Alternatively: Ammonia + 3 NADP+ + 2 H2O <=> Nitrite + 3 NADPH + 3 H+ (R00789, EC 1.7.1.4). Catalysed by nitrite reductase [NAD(P)H] small subunit: nirD; nitrite reductase [NAD(P)H] large subunit: G8E03_06575.

[Further reactions]
* Nitrate => Nitrite. Nitrate + Hydroquinone <=> Nitrite + Quinone + H2O (R09497, EC 1.7.5.1). Catalysed by nitrate reductase / nitrite oxidoreductase, alpha subunit: G8E03_17160; nitrate reductase / nitrite oxidoreductase, beta subunit: narH; nitrate reductase gamma subunit: narI.
* Ammonia => L-Glutamine. ATP + L-Glutamate + Ammonia <=> ADP + Orthophosphate + L-Glutamine (R00253, EC 6.3.1.2). Catalysed by glutamine synthetase: G8E03_07045, G8E03_08875, glnA (G8E03_12025).
* L-Glutamate <=> Ammonia. L-Glutamate + NAD+ + H2O <=> 2-Oxoglutarate + Ammonia + NADH + H+ (R00243, EC 1.4.1.3). Catalysed by glutamate dehydrogenase (NAD(P)+): G8E03_06340.
* L-Glutamate <=> Ammonia. L-Glutamate + NADP+ + H2O <=> 2-Oxoglutarate + Ammonia + NADPH + H+ (R00248, EC 1.4.1.13, 1.4.1.3). Catalysed by glutamate dehydrogenase (NAD(P)+): G8E03_06340; glutamate synthase (NADPH) large chain: gltB (G8E03_03130); glutamate synthase (NADPH) small chain: G8E03_03140.
* L-Glutamine => L-Glutamate. 2 L-Glutamate + NADP+ <=> L-Glutamine + 2-Oxoglutarate + NADPH + H+ (R00114, EC 1.4.1.13). Catalysed by glutamate synthase (NADPH) large chain: gltB; glutamate synthase (NADPH) small chain: G8E03_03140.
* CO2 => HCO3-. HCO3- + H+ <=> CO2 + H2O (R10092, EC 4.2.1.1). Catalysed by carbonic anhydrase: G8E03_01320; carbonic anhydrase: G8E03_08540.
* 2-Nitropropane => Nitrite. Ethylnitronate + Oxygen + Reduced FMN <=> Acetaldehyde + Nitrite + FMN + H2O (R00025, EC 1.13.12.16). Catalysed by nitronate monooxygenase: G8E03_07245, G8E03_10005.

[Other genes on the map]
* G8E03_17165: MFS transporter [K02575]
* G8E03_06590: ABC transporter substrate-binding protein [K15576]
* G8E03_06585: ABC transporter permease [K15577]
* G8E03_06580: ATP-binding cassette domain-containing protein [K15578; EC 7.3.2.4]

[Modules complete in this genome]
* Assimilatory nitrate reduction, nitrate => ammonia (M00531)
